Nucleotide excision repair - Mycoplasma tauri
KEGG pathway mtau03420
Organism: Mycoplasma tauri (Prokaryotes > Bacteria > Mycoplasmatota > Mycoplasma)
Projected from a reference pathway through KEGG orthologs, so not all of it need apply to this organism.
Only part of this genome's gene assignments is listed here.
Class: Genetic Information Processing > Replication and repair

Nucleotide excision repair (NER) is a mechanism to recognize and repair bulky DNA damage caused by compounds, environmental carcinogens, and exposure to UV-light. In humans hereditary defects in the NER pathway are linked to at least three diseases: xeroderma pigmentosum (XP), Cockayne syndrome (CS), and trichothiodystrophy (TTD). The repair of damaged DNA involves at least 30 polypeptides within two different sub-pathways of NER known as transcription-coupled repair (TCR-NER) and global genome repair (GGR-NER). TCR refers to the expedited repair of lesions located in the actively transcribed strand of genes by RNA polymerase II (RNAP II). In GGR-NER the first step of damage recognition involves XPC-hHR23B complex together with XPE complex (in prokaryotes, uvrAB complex). The following steps of GGR-NER and TCR-NER are similar.

## Genes
  ligA (JS510_01715): DNA ligase (NAD+) [K01972; EC 6.5.1.2]
  JS510_01775: UvrD-helicase domain-containing protein [K03657; EC 5.6.2.4]
  uvrA (JS510_01980): excinuclease ABC subunit A [K03701]
  uvrB (JS510_01985): excinuclease ABC subunit B [K03702]
